Organism: Paracoccus sphaerophysae. Proteins placed by automatic annotation (unreviewed entries).

Sub-pathway: D-alanine from L-alanine
Step 1 of 1: alanine racemase (EC 5.1.1.1). Genes: IC63_03755 (A0A099FEG4)
  L-alanine = D-alanine [RHEA:20249]

Pathway: D-alanine biosynthesis (amino-acid biosynthesis) in Paracoccus sphaerophysae.
